Central Metabolism in Endozoicomonas atrinae WP70
Subsystem of EMBL GEMs Endozoicomonas atrinae WP70, a genome-scale metabolic model of Endozoicomonas atrinae WP70. It holds 4 reactions and 6 genes.
The model file names no subsystems; reactions are grouped by the subsystem or pathway that their identifiers have in BiGG, VMH, KEGG or MetaCyc, so a group may be only a fragment of its pathway.

1. Glycerol-3-phosphate dehydrogenase (FAD) (G3PD), EC 1.1.99.5
   FAD + Glycerol 3-phosphate => Dihydroxyacetone phosphate + FADH2  (cytosol)
   Genes: WP_066015811.1 or WP_083232358.1

2. Inositol 2-dehydrogenase (INS2D), EC 1.1.1.18
   Myo-Inositol + NAD+ => H+ + NADH + 2-Inosose  (cytosol)
   Genes: WP_066013485.1 or WP_066015553.1

3. 3-oxoacid CoA-transferase (Succinyl-CoA: acetoacetate) (OCOAT1), EC 2.8.3.5
   Acetoacetate + Succinyl-CoA => Acetoacetyl-CoA + Succinate  (cytosol)
   Genes: WP_066015547.1

4. Pyruvate synthase (POR)
   CoA + Pyruvate + Ferredoxin (oxidized form 4:2) => Acetyl-CoA + CO2 + H+ + Ferredoxin (reduced form 4:2)  (cytosol)
   Genes: WP_066014708.1